Ubiquinone biosynthesis in Saliniradius amylolyticus HMF8227

Genome GCF_003143555.1 (Gammaproteobacteria); 7 of 9 orthologous groups present.

- UbiC, Chorismate lyase (COG3161; EC 4.1.3.40): HMF8227_RS00345 (WP_162558429.1, 183 aa)
  chorismate = 4-hydroxybenzoate + pyruvate
- UbiA, 4-hydroxybenzoate polyprenyltransferase (COG0382; EC 2.5.1.39): HMF8227_RS00350 (WP_109338281.1, 287 aa)
  an all-trans-polyprenyl diphosphate + 4-hydroxybenzoate = a 4-hydroxy-3-(all-trans-polyprenyl)benzoate + diphosphate
- UbiD, 3-polyprenyl-4-hydroxybenzoate decarboxylase catalytic subunit (COG0043; EC 4.1.1.98): HMF8227_RS14645 (WP_109341127.1, 499 aa)
  a 4-hydroxy-3-(all-trans-polyprenyl)benzoate + H(+) = a 2-(all-trans-polyprenyl)phenol + CO2
- UbiX, 3-polyprenyl-4-hydroxybenzoate decarboxylase partner subunit (COG0163; EC 2.5.1.129): HMF8227_RS01225 (WP_109338446.1, 203 aa)
  dimethylallyl phosphate + FMNH2 = prenylated FMNH2 + phosphate
- UbiH, 2-polyprenyl-6-methoxyphenol hydroxylase (COG0654; EC 1.14.13.240): HMF8227_RS02830 (WP_109338735.1, 491 aa), HMF8227_RS03165 (WP_109338798.1, 393 aa), HMF8227_RS03170 (WP_204101025.1, 401 aa), HMF8227_RS04965 (WP_109339130.1, 388 aa)
  a 2-(all-trans-polyprenyl)phenol + NADPH + O2 + H(+) = a 3-(all-trans-polyprenyl)benzene-1,2-diol + NADP(+) + H2O
- AarF, Probable protein kinase of UbiI (COG0661): HMF8227_RS13935 (WP_109340760.1, 540 aa)
- UbiG, 2-polyprenyl-6-hydroxyphenol methylase (COG2227; EC 2.1.1.222): HMF8227_RS00055 (WP_109338232.1, 210 aa), HMF8227_RS00980 (WP_109338401.1, 194 aa), HMF8227_RS04860 (WP_162558498.1, 205 aa), HMF8227_RS04870 (WP_109339113.1, 259 aa), HMF8227_RS07805 (WP_109339648.1, 237 aa), HMF8227_RS12635 (WP_109340516.1, 359 aa), HMF8227_RS12665 (WP_109340522.1, 243 aa)
  a 3-(all-trans-polyprenyl)benzene-1,2-diol + S-adenosyl-L-methionine = a 2-methoxy-6-(all-trans-polyprenyl)phenol + S-adenosyl-L-homocysteine + H(+)
Not found in this genome: COQ7 (COG2941), COQ4 (COG5031)
